IMP biosynthesis via de novo pathway in Adhaeribacter soli

Class: Purine metabolism. Proteins placed by automatic annotation (unreviewed entries).

Sub-pathway: IMP from 5-formamido-1-(5-phospho-D-ribosyl)imidazole-4-carboxamide
Step 1 of 1: IMP cyclohydrolase (EC 3.5.4.10); phosphoribosylaminoimidazolecarboxamide formyltransferase (EC 2.1.2.3). Genes: purH (F0P94_15110, A0A5N1IMH0)
  IMP + H2O = 5-formamido-1-(5-phospho-D-ribosyl)imidazole-4-carboxamide [RHEA:18445]
  (6R)-10-formyltetrahydrofolate + 5-amino-1-(5-phospho-beta-D-ribosyl)imidazole-4-carboxamide = 5-formamido-1-(5-phospho-D-ribosyl)imidazole-4-carboxamide + (6S)-5,6,7,8-tetrahydrofolate [RHEA:22192]

Sub-pathway: N(1)-(5-phospho-D-ribosyl)glycinamide from 5-phospho-alpha-D-ribose 1-diphosphate
Step 2 of 2: phosphoribosylamine--glycine ligase (EC 6.3.4.13). Genes: purD (F0P94_14860, A0A5N1IST0)
  5-phospho-beta-D-ribosylamine + glycine + ATP = N(1)-(5-phospho-beta-D-ribosyl)glycinamide + ADP + phosphate + H(+) [RHEA:17453]

Sub-pathway: N(2)-formyl-N(1)-(5-phospho-D-ribosyl)glycinamide from N(1)-(5-phospho-D-ribosyl)glycinamide (10-formyl THF route)
Step 1 of 1: phosphoribosylglycinamide formyltransferase 1 (EC 2.1.2.2). Genes: purN (F0P94_15115, A0A5N1INV5)
  N(1)-(5-phospho-beta-D-ribosyl)glycinamide + (6R)-10-formyltetrahydrofolate = N(2)-formyl-N(1)-(5-phospho-beta-D-ribosyl)glycinamide + (6S)-5,6,7,8-tetrahydrofolate + H(+) [RHEA:15053]

Sub-pathway: 5-amino-1-(5-phospho-D-ribosyl)imidazole from N(2)-formyl-N(1)-(5-phospho-D-ribosyl)glycinamide
Step 1 of 2: phosphoribosylformylglycinamidine synthase (EC 6.3.5.3). Genes: purL (F0P94_10220, A0A5N1IYP8), purS (F0P94_11320, A0A5N1J0G3)
  N(2)-formyl-N(1)-(5-phospho-beta-D-ribosyl)glycinamide + L-glutamine + ATP + H2O = 2-formamido-N(1)-(5-O-phospho-beta-D-ribosyl)acetamidine + L-glutamate + ADP + phosphate + H(+) [RHEA:17129]
Step 1 of 2: phosphoribosylformylglycinamidine synthase (EC 6.3.5.3); glutaminase (EC 3.5.1.2). Genes: purQ (F0P94_11280, A0A5N1IXE6)
  N(2)-formyl-N(1)-(5-phospho-beta-D-ribosyl)glycinamide + L-glutamine + ATP + H2O = 2-formamido-N(1)-(5-O-phospho-beta-D-ribosyl)acetamidine + L-glutamate + ADP + phosphate + H(+) [RHEA:17129]
  L-glutamine + H2O = L-glutamate + NH4(+) [RHEA:15889]
Step 2 of 2: phosphoribosylformylglycinamidine cyclo-ligase (EC 6.3.3.1). Genes: F0P94_13370 (A0A5N1IUR3)
  2-formamido-N(1)-(5-O-phospho-beta-D-ribosyl)acetamidine + ATP = 5-amino-1-(5-phospho-beta-D-ribosyl)imidazole + ADP + phosphate + H(+) [RHEA:23032]

Sub-pathway: 5-amino-1-(5-phospho-D-ribosyl)imidazole-4-carboxylate from 5-amino-1-(5-phospho-D-ribosyl)imidazole (N5-CAIR route)
Step 1 of 2: 5-(carboxyamino)imidazole ribonucleotide synthase (EC 6.3.4.18). Genes: purK (F0P94_16705, A0A5N1IR82)
  5-amino-1-(5-phospho-beta-D-ribosyl)imidazole + hydrogencarbonate + ATP = 5-carboxyamino-1-(5-phospho-D-ribosyl)imidazole + ADP + phosphate + 2 H(+) [RHEA:19317]
Step 2 of 2: 5-(carboxyamino)imidazole ribonucleotide mutase (EC 5.4.99.18). Genes: purE (F0P94_16700, A0A5N1IKZ8)
  5-carboxyamino-1-(5-phospho-D-ribosyl)imidazole + H(+) = 5-amino-1-(5-phospho-D-ribosyl)imidazole-4-carboxylate [RHEA:13193]

Sub-pathway: 5-amino-1-(5-phospho-D-ribosyl)imidazole-4-carboxamide from 5-amino-1-(5-phospho-D-ribosyl)imidazole-4-carboxylate
Step 1 of 2: phosphoribosylaminoimidazolesuccinocarboxamide synthase (EC 6.3.2.6). Genes: purC (F0P94_12125, A0A5N1IUF9)
  5-amino-1-(5-phospho-D-ribosyl)imidazole-4-carboxylate + L-aspartate + ATP = (2S)-2-[5-amino-1-(5-phospho-beta-D-ribosyl)imidazole-4-carboxamido]succinate + ADP + phosphate + 2 H(+) [RHEA:22628]
Step 2 of 2: adenylosuccinate lyase (EC 4.3.2.2). Genes: purB (F0P94_19320, A0A5N1IIH7)
  (2S)-2-[5-amino-1-(5-phospho-beta-D-ribosyl)imidazole-4-carboxamido]succinate = 5-amino-1-(5-phospho-beta-D-ribosyl)imidazole-4-carboxamide + fumarate [RHEA:23920]
  N(6)-(1,2-dicarboxyethyl)-AMP = fumarate + AMP [RHEA:16853]
